Pathway: alpha-Linolenic acid metabolism - Bacteriovorax stolpii
KEGG pathway bsto00592
Organism: Bacteriovorax stolpii (Prokaryotes > Bacteria > Bdellovibrionota > Bacteriovorax)
Derived from the reference map by orthology, which does not show that the pathway is active here.
Class: Metabolism > Lipid metabolism

Reactions:
- 3-Oxo-OPC8-CoA => OPC6-CoA. OPC6-CoA + Acetyl-CoA <=> CoA + 3-Oxo-OPC8-CoA (R07891, EC 2.3.1.16). Catalysed by acetyl-CoA acyltransferase: C0V70_09650.
- 3-Oxo-OPC6-CoA => OPC4-CoA. OPC4-CoA + Acetyl-CoA <=> CoA + 3-Oxo-OPC6-CoA (R07895, EC 2.3.1.16). Catalysed by acetyl-CoA acyltransferase: C0V70_09650.
- 3-Oxo-OPC4-CoA => (+)-7-Isojasmonic acid CoA. (+)-7-Isojasmonic acid CoA + Acetyl-CoA <=> CoA + 3-Oxo-OPC4-CoA (R07899, EC 2.3.1.16). Catalysed by acetyl-CoA acyltransferase: C0V70_09650.
- Phosphatidylcholine => (9Z,12Z,15Z)-Octadecatrienoic acid. Phosphatidylcholine + H2O <=> 1-Acyl-sn-glycero-3-phosphocholine + (9Z,12Z,15Z)-Octadecatrienoic acid (R07859, EC 3.1.1.4). Catalysed by phospholipase A1/A2: C0V70_11860, C0V70_13830.
- Phosphatidylcholine => (9Z,12Z,15Z)-Octadecatrienoic acid. Phosphatidylcholine + H2O <=> 2-Acyl-sn-glycero-3-phosphocholine + (9Z,12Z,15Z)-Octadecatrienoic acid (R07860, EC 3.1.1.32). Catalysed by phospholipase A1/A2: C0V70_11860, C0V70_13830.
